Pyrimidine metabolism - Mycoplasmopsis meleagridis
KEGG pathway mmel00240
Organism: Mycoplasmopsis meleagridis (Prokaryotes > Bacteria > Mycoplasmatota > Mycoplasmopsis)
Derived from the reference map by orthology, which does not show that the pathway is active here.
Only part of this genome's gene assignments is listed here.
Class: Metabolism > Nucleotide metabolism

Reactions:
dTMP => dTDP. ATP + dTMP <=> ADP + dTDP (R02094, EC 2.7.4.9). Catalysed by dTMP kinase: MCYN0832 (NCTC10153_00171).
UMP <=> UDP. ATP + UMP <=> ADP + UDP (R00158, EC 2.7.4.22). Catalysed by uridylate kinase: pyrH (NCTC10153_00540).
Uridine <=> Uracil. Uridine + Orthophosphate <=> Uracil + alpha-D-Ribose 1-phosphate (R01876, EC 2.4.2.2). Catalysed by pyrimidine-nucleoside phosphorylase: pdp (NCTC10153_00375).
dUMP => dUDP. ATP + dUMP <=> ADP + dUDP (R02098, EC 2.7.4.9). Catalysed by dTMP kinase: MCYN0832.
Deoxyuridine => dUMP. ATP + Deoxyuridine <=> ADP + dUMP (R02099, EC 2.7.1.21). Catalysed by thymidine kinase: tdk (NCTC10153_00521).
Deoxyuridine <=> Uracil. Deoxyuridine + Orthophosphate <=> Uracil + 2-Deoxy-D-ribose 1-phosphate (R02484, EC 2.4.2.2). Catalysed by pyrimidine-nucleoside phosphorylase: pdp.
Thymidine => dTMP. ATP + Thymidine <=> ADP + dTMP (R01567, EC 2.7.1.21). Catalysed by thymidine kinase: tdk.
Thymidine <=> Thymine + 2-Deoxy-D-ribose 1-phosphate. Thymidine + Orthophosphate <=> Thymine + 2-Deoxy-D-ribose 1-phosphate (R01570, EC 2.4.2.2). Catalysed by pyrimidine-nucleoside phosphorylase: pdp.
Cytosine <=> Cytidine. Cytidine + Orthophosphate <=> Cytosine + alpha-D-Ribose 1-phosphate (R02296, EC 2.4.2.2). Catalysed by pyrimidine-nucleoside phosphorylase: pdp.
CMP <=> CDP. ATP + CMP <=> ADP + CDP (R00512, EC 2.7.4.25). Catalysed by CMP/dCMP kinase: cmk (NCTC10153_00511).
dCMP <=> dCDP. ATP + dCMP <=> ADP + dCDP (R01665, EC 2.7.4.25). Catalysed by CMP/dCMP kinase: cmk.
Deoxycytidine => Deoxyuridine. Deoxycytidine + H2O <=> Deoxyuridine + Ammonia (R02485, EC 3.5.4.5). Catalysed by cytidine deaminase: cdd (NCTC10153_00026).
Cytidine => Uridine. Cytidine + H2O <=> Uridine + Ammonia (R01878, EC 3.5.4.5). Catalysed by cytidine deaminase: cdd.
2',3'-Cyclic UMP => 3'-UMP. 2',3'-Cyclic UMP + H2O <=> 3'-UMP (R03538, EC 3.1.4.16). Catalysed by 2',3'-cyclic-nucleotide 2'-phosphodiesterase: ymdB (NCTC10153_00167).
2',3'-Cyclic CMP => 3'-CMP. 2',3'-Cyclic CMP + H2O <=> 3'-CMP (R03929, EC 3.1.4.16). Catalysed by 2',3'-cyclic-nucleotide 2'-phosphodiesterase: ymdB.
